Complex: Predicted complex CCDC148-GJB5-GOLGA8A-HBM and others
Organism: Homo sapiens
Complex Portal accession: CPX-19814

Components:
GOLGA8A (Golgin subfamily A member 8A, UniProt A7E2F4)
SCGB2A1 (Mammaglobin-B, UniProt O75556)
GJB5 (Gap junction beta-5 protein, UniProt O95377)
SCGB1D1 (Secretoglobin family 1D member 1, UniProt O95968)
PRR4 (Proline-rich protein 4, UniProt Q16378)
HBM (Hemoglobin subunit mu, UniProt Q6B0K9)
CCDC148 (Coiled-coil domain-containing protein 148, UniProt Q8NFR7)
PMEPA1 (Protein TMEPAI, UniProt Q969W9)
LACRT (Extracellular glycoprotein lacritin, UniProt Q9GZZ8)

hu.MAP: huMAP3_10204.1
Evidence: machine learning method evidence used in automatic assertion (ECO:0008004)